A KEGG organism pathway
Organism: Streptantibioticus cattleyicolor NRRL 8057 = DSM 46488 (Prokaryotes > Bacteria > Actinomycetota > Streptantibioticus)
Genes are placed on KEGG's reference pathway by orthology. The organism may not use every step.

[Reaction sequence 1]
(1) L-Aspartate => 4-Phospho-L-aspartate. ATP + L-Aspartate <=> ADP + 4-Phospho-L-aspartate (R00480, EC 2.7.2.4). Catalysed by aspartate kinase: SCATT_29350, SCATT_p03490.
(2) 4-Phospho-L-aspartate => L-Aspartate 4-semialdehyde. L-Aspartate 4-semialdehyde + Orthophosphate + NADP+ <=> 4-Phospho-L-aspartate + NADPH + H+ (R02291, EC 1.2.1.11). Catalysed by aspartate-semialdehyde dehydrogenase: SCATT_25010, SCATT_29340, SCATT_p03510.
(3) L-Aspartate 4-semialdehyde => (2S,4S)-4-Hydroxy-2,3,4,5-tetrahydrodipicolinate. L-Aspartate 4-semialdehyde + Pyruvate <=> (2S,4S)-4-Hydroxy-2,3,4,5-tetrahydrodipicolinate + H2O (R10147, EC 4.3.3.7). Catalysed by 4-hydroxy-tetrahydrodipicolinate synthase: SCATT_03950, SCATT_25030, SCATT_45110.
(4) (2S,4S)-4-Hydroxy-2,3,4,5-tetrahydrodipicolinate => 2,3,4,5-Tetrahydrodipicolinate. 2,3,4,5-Tetrahydrodipicolinate + NAD+ + H2O <=> (2S,4S)-4-Hydroxy-2,3,4,5-tetrahydrodipicolinate + NADH + H+ (R04198, EC 1.17.1.8). Catalysed by 4-hydroxy-tetrahydrodipicolinate reductase: SCATT_45060. Alternatively: 2,3,4,5-Tetrahydrodipicolinate + NADP+ + H2O <=> (2S,4S)-4-Hydroxy-2,3,4,5-tetrahydrodipicolinate + NADPH + H+ (R04199, EC 1.17.1.8). Catalysed by 4-hydroxy-tetrahydrodipicolinate reductase: SCATT_45060.
(5) 2,3,4,5-Tetrahydrodipicolinate => N-Succinyl-2-L-amino-6-oxoheptanedioate. Succinyl-CoA + 2,3,4,5-Tetrahydrodipicolinate + H2O <=> CoA + N-Succinyl-2-L-amino-6-oxoheptanedioate (R04365, EC 2.3.1.117). Catalysed by 2,3,4,5-tetrahydropyridine-2,6-dicarboxylate N-succinyltransferase: SCATT_10750.
(6) N-Succinyl-2-L-amino-6-oxoheptanedioate <=> N-Succinyl-LL-2,6-diaminoheptanedioate. N-Succinyl-LL-2,6-diaminoheptanedioate + 2-Oxoglutarate <=> N-Succinyl-2-L-amino-6-oxoheptanedioate + L-Glutamate (R04475, EC 2.6.1.17). Catalysed by acetylornithine/N-succinyldiaminopimelate aminotransferase: SCATT_52430; N-succinyldiaminopimelate aminotransferase: SCATT_33110.
(7) N-Succinyl-LL-2,6-diaminoheptanedioate => LL-2,6-Diaminoheptanedioate. N-Succinyl-LL-2,6-diaminoheptanedioate + H2O <=> Succinate + LL-2,6-Diaminoheptanedioate (R02734, EC 3.5.1.18). Catalysed by succinyl-diaminopimelate desuccinylase: SCATT_39800.
(8) LL-2,6-Diaminoheptanedioate <=> meso-2,6-Diaminoheptanedioate (R02735, EC 5.1.1.7). Catalysed by diaminopimelate epimerase: SCATT_45520.
(9) meso-2,6-Diaminoheptanedioate => L-Lysine. meso-2,6-Diaminoheptanedioate <=> L-Lysine + CO2 (R00451, EC 4.1.1.20). Catalysed by diaminopimelate decarboxylase: SCATT_04180, SCATT_20710, SCATT_41620, SCATT_42610.

[Further reactions]
* meso-2,6-Diaminoheptanedioate => UDP-N-acetylmuramoyl-L-alanyl-gamma-D-glutamyl-meso-2,6-diaminopimelate. ATP + UDP-N-acetylmuramoyl-L-alanyl-D-glutamate + meso-2,6-Diaminoheptanedioate <=> ADP + Orthophosphate + UDP-N-acetylmuramoyl-L-alanyl-gamma-D-glutamyl-meso-2,6-diaminopimelate (R02788, EC 6.3.2.13). Catalysed by UDP-N-acetylmuramoyl-L-alanyl-D-glutamate--2,6-diaminopimelate ligase: SCATT_12060.
* UDP-N-acetylmuramoyl-L-alanyl-gamma-D-glutamyl-meso-2,6-diaminopimelate => UDP-N-acetylmuramoyl-L-alanyl-D-glutamyl-6-carboxy-L-lysyl-D-alanyl-D-alanine. ATP + UDP-N-acetylmuramoyl-L-alanyl-gamma-D-glutamyl-meso-2,6-diaminopimelate + D-Alanyl-D-alanine <=> ADP + Orthophosphate + UDP-N-acetylmuramoyl-L-alanyl-D-glutamyl-6-carboxy-L-lysyl-D-alanyl-D-alanine (R04617, EC 6.3.2.10). Catalysed by UDP-N-acetylmuramoyl-tripeptide--D-alanyl-D-alanine ligase: SCATT_12050.
* L-Homoserine <=> L-Aspartate 4-semialdehyde. L-Homoserine + NAD+ <=> L-Aspartate 4-semialdehyde + NADH + H+ (R01773, EC 1.1.1.3). Catalysed by homoserine dehydrogenase: SCATT_41630.
* L-Homoserine <=> L-Aspartate 4-semialdehyde. L-Homoserine + NADP+ <=> L-Aspartate 4-semialdehyde + NADPH + H+ (R01775, EC 1.1.1.3). Catalysed by homoserine dehydrogenase: SCATT_41630.

[Compounds on the reference map, across all species]
Acetyl-CoA; 2-Oxoglutarate; L-Lysine; L-Aspartate; L-Homoserine; 2-Oxoadipate; L-Aspartate 4-semialdehyde; N6-(L-1,3-Dicarboxypropyl)-L-lysine; LL-2,6-Diaminoheptanedioate; meso-2,6-Diaminoheptanedioate; L-2-Aminoadipate; (R)-2-Hydroxybutane-1,2,4-tricarboxylate; 4-Phospho-L-aspartate; L-2-Amino-6-oxoheptanedioate; 2,3,4,5-Tetrahydrodipicolinate; (Z)-But-1-ene-1,2,4-tricarboxylate; L-2-Aminoadipate 6-semialdehyde; N6-Acetyl-LL-2,6-diaminoheptanedioate; N-Succinyl-LL-2,6-diaminoheptanedioate; N-Succinyl-2-L-amino-6-oxoheptanedioate; UDP-N-acetylmuramoyl-L-alanyl-gamma-D-glutamyl-meso-2,6-diaminopimelate; UDP-N-acetylmuramoyl-L-alanyl-D-glutamyl-6-carboxy-L-lysyl-D-alanyl-D-alanine; alpha-Aminoadipoyl-S-acyl enzyme; N-Acetyl-L-2-amino-6-oxopimelate; L-2-Aminoadipate adenylate; Homoisocitrate; L-Pyrrolysine; LysW-gamma-L-alpha-aminoadipate; LysW-gamma-L-alpha-aminoadipyl 6-phosphate; LysW-gamma-L-alpha-aminoadipate 6-semialdehyde; LysW-gamma-L-lysine; (2S,4S)-4-Hydroxy-2,3,4,5-tetrahydrodipicolinate; (2R,3R)-3-Methylornithine; (2R,3R)-3-Methylornithinyl-N6-lysine; (2R,3R)-3-Methylglutamyl-5-semialdehyde-N6-lysine

The pathway described above: Lysine biosynthesis - Streptantibioticus cattleyicolor NRRL 8057 = DSM 46488
KEGG pathway scy00300
Class: Metabolism > Amino acid metabolism

[Modules complete in this genome]
* Lysine biosynthesis, succinyl-DAP pathway, aspartate => lysine (M00016)

[Related pathways]
* Glycolysis / Gluconeogenesis; Citrate cycle (TCA cycle); Alanine, aspartate and glutamate metabolism; Glycine, serine and threonine metabolism; Lysine degradation; Peptidoglycan biosynthesis; Pyruvate metabolism
